# Protein translocation > peroxisome > PEX19 insertion system > PEX3-recruiting component PEX16

Organism: Lotus japonicus
Source: MapMan bin assignment (PLAZA 5.0)

Genes assigned to this bin (2):
- Lj3g0018651
- Lj3g0020425

Identifier: 23.4.2.3
Parent bin: Protein translocation > peroxisome > PEX19 insertion system
